Vesicle trafficking > multi-pathway trafficking regulation > vesicle tethering > RAB5-RAB7-dependent pathway > MON1-CCZ1 RAB7 nucleotide exchange factor complex > component CCZ1
Zea mays, MapMan bin assignment (MapMan store resource 537)

Identifier: 22.5.2.5.5.2
Parent bin: Vesicle trafficking > multi-pathway trafficking regulation > vesicle tethering > RAB5-RAB7-dependent pathway > MON1-CCZ1 RAB7 nucleotide exchange factor complex

Genes assigned to this bin (2):
- LOC100280223 (uncharacterized LOC100280223)
- Zm00001d050353
